Organism: Amborella trichopoda

Inferred computationally, by protein orthology, from the curated rice pathway; names of forms and residue numbers follow that pathway's proteins.

Steps:

Reaction 1: syn-copalyl diphosphate->stemar-13-ene
Inputs: syn-copalyl diphosphate
Outputs: stemar-13-ene
Takes place in: plastid stroma
Catalysed by: GA2
Where:
  syn-copalyl diphosphate = 5alpha,9beta,10alpha-labda-8(20),13-dien-15-yl diphosphate

Genes (1): GA2

Pathway: Oryzalexin S biosynthesis
Plant Reactome R-ATR-1119521; GO: diterpene phytoalexin biosynthetic process (GO:0051502)

Parent pathway: Secondary metabolism